Organism: Zea mays
Source: MapMan bin assignment (PLAZA 5.0)

Genes assigned to this bin (2):
- LOC100282407 (delta-7-sterol-C5)
- LOC100282855 (delta-7-sterol-C5)

MapMan bin: Lipid metabolism > phytosterol biosynthesis > plant sterol pathway > delta7-sterol C-5 desaturase
Identifier: 5.5.1.5
Parent bin: Lipid metabolism > phytosterol biosynthesis > plant sterol pathway
